Kievitone biosynthesis

Organism: Oryza minuta
Source: Plant Reactome R-OMI-1119569

Inferred computationally, by protein orthology, from the curated rice pathway; names of forms and residue numbers follow that pathway's proteins.

Parent pathway: Secondary metabolism

Steps:

(1) 2'-hydroxygenistein+dimethylallyl-PP->2,3-dehydrokievitone+diphosphate
2'-hydroxygenistein + DMAPP → 2,3-dehydrokievitone + PPi
Takes place in: cytosol
Catalyst: Homologues of polyprenyl synthetase (LOC_OS01G50760.1) [plastid stroma], dimethylallyltranstransferase activity (EC 2.5.1.1)
Where:
  DMAPP = prenyl diphosphate
  Homologues of polyprenyl synthetase (LOC_OS01G50760.1) = any of MiLcomp132353_c0_seq1, MiLcomp133049_c0_seq3, MiLcomp133049_c0_seq4, MiLcomp133049_c0_seq6, MiLcomp133049_c0_seq8, MiLcomp133049_c0_seq5, MiLcomp133049_c0_seq2, MiLcomp133049_c0_seq1, MiLcomp135857_c0_seq1, MiLcomp133049_c0_seq7, MiLcomp134629_c0_seq1

Participating genes (11): MiLcomp132353_c0_seq1, MiLcomp133049_c0_seq1, MiLcomp133049_c0_seq2, MiLcomp133049_c0_seq3, MiLcomp133049_c0_seq4, MiLcomp133049_c0_seq5, MiLcomp133049_c0_seq6, MiLcomp133049_c0_seq7, MiLcomp133049_c0_seq8, MiLcomp134629_c0_seq1, MiLcomp135857_c0_seq1